EMBL GEMs Luteipulveratus mongoliensis MN07 A0370, a genome-scale metabolic model of Luteipulveratus mongoliensis MN07 A0370: subsystems with one or two reactions
The model file names no subsystems; reactions are grouped by the subsystem or pathway that their identifiers have in BiGG, VMH, KEGG or MetaCyc, so a group may be only a fragment of its pathway.

Benzoate degradation
1. 3-oxoadipyl-CoA thiolase (3OXCOAT), EC 2.3.1.174
   CoA + 3-Oxoadipyl-CoA → Acetyl-CoA + Succinyl-CoA  (cytosol)
   Genes: WP_052595224.1

Urea cycle and metabolism of amino groups
1. 4-Aminobutyraldehyde:NAD+ oxidoreductase (4ABUTD), EC 1.2.1.3
   4-Aminobutanal + H2O + NADP+ → 4-Aminobutanoate + 2 H+ + NADPH  (cytosol)
   Genes: WP_052591230.1

Aminosugars metabolism
1. Phosphoacetylglucosamine mutase (ACGAMPM), EC 5.4.2.3
   N-Acetyl-D-glucosamine 6-phosphate ⇌ N-Acetyl-D-glucosamine 1-phosphate  (cytosol)
   Genes: WP_052594690.1

Carbohydrate Metabolism
1. Acetolactate decarboxylase (ACLDC), EC 4.1.1.5
   (S)-2-Acetolactate + H+ → CO2 + R Acetoin  (cytosol)

Purine synthesis
1. Adenosine kinase (ADNK3)
   Adenosine + GTP → AMP + GDP + H+  (cytosol)
   Genes: WP_052593343.1
2. Adenosine kinase (ADNK4)
   Adenosine + DGTP → AMP + DGDP + H+  (cytosol)
   Genes: WP_052593343.1

Coenzymes and prosthetic groups
1. 4 amino 5 hydroxymethyl 2 methylpyrimidine synthetase (AHMMPS_1)
   5-amino-1-(5-phospho-D-ribosyl)imidazole + H2O → 4-Amino-5-hydroxymethyl-2-methylpyrimidine + Glycolaldehyde + 0.5 O2 + Phosphate  (cytosol)
   Genes: WP_052593018.1

IMP Biosynthesis
1. Phosphoribosylaminoimidazole carboxylase (AIRCr), EC 4.1.1.21
   5-amino-1-(5-phospho-D-ribosyl)imidazole + CO2 ⇌ 5-amino-1-(5-phospho-D-ribosyl)imidazole-4-carboxylate + H+  (cytosol)
   Genes: (WP_052596818.1 and WP_083450517.1) or (WP_052596829.1 and WP_083450517.1)

1 2 Propanediol Catabolism
1. Alcohol dehydrogenase Propanal (ALCD3ir), EC 1.1.1.202
   H+ + NADH + Propanal ⇌ NAD+ + 1-Propanol  (cytosol)
   Genes: WP_083449848.1
2. Methylmalonate-semialdehyde dehydrogenase (propanol) (MMSAD2), EC 1.2.1.87
   CoA + NAD+ + Propanal ⇌ H+ + NADH + Propanoyl-CoA  (cytosol)
   Genes: WP_052593848.1

Purine metabolism
1. Allantoin transport in via proton symport (ALLTNt2r)
   Allantoin [extracellular space] + H+ [extracellular space] ⇌ Allantoin [cytosol] + H+ [cytosol]
   Genes: WP_083450271.1
2. Nucleoside diphosphate kinase  ATPIDP (NDPK9), EC 2.7.4.6
   ATP + IDP → ADP + ITP  (cytosol)
   Genes: WP_052593823.1

Ubiquinone Biosynthesis
1. S-adenosylmethione:2-demthylmenaquinone methyltransferase (menaquinone 8) (AMMQT8)
   2-Demethylmenaquinone 8 + S-Adenosyl-L-methionine + H+ → S-Adenosyl-L-homocysteine + Menaquinol 8  (cytosol)
   Genes: WP_052597409.1

ATP-driven transport
1. L-arginine transport via ABC system (ARGabc), EC 3.6.3.21
   ATP [cytosol] + H2O [cytosol] + L-Arginine [extracellular space] → ADP [cytosol] + L-Arginine [cytosol] + H+ [cytosol] + Phosphate [cytosol]
   Genes: WP_052594317.1 and WP_052595446.1 and WP_083450037.1
2. L-threonine transport via ABC system (THRabc)
   ATP [cytosol] + H2O [cytosol] + L-Threonine [extracellular space] → ADP [cytosol] + H+ [cytosol] + Phosphate [cytosol] + L-Threonine [cytosol]
   Genes: WP_052592442.1 and WP_052592443.1 and WP_052592444.1 and WP_052592446.1 and WP_083450162.1

Glycine, serine and threonine metabolism
1. Betaine-aldehyde dehydrogenase (BETALDHx), EC 1.2.1.8
   Betaine aldehyde + H2O + NAD+ → Glycine betaine + 2 H+ + NADH  (cytosol)
   Genes: WP_052594356.1 or WP_052594900.1
2. Glycine-cleavage complex (GCCa), EC 1.4.4.2
   Glycine + H+ + Lipoylprotein → CO2 + S Aminomethyldihydrolipoylprotein  (cytosol)
   Genes: WP_052592826.1

Alternate Carbon and Nitrogen source, Amines and Polyamines Metabolism
1. Betaine-aldehyde dehydrogenase (BETALDHy), EC 1.2.1.8
   Betaine aldehyde + H2O + NADP+ → Glycine betaine + 2 H+ + NADPH  (cytosol)
   Genes: WP_052594356.1 or WP_052594900.1
2. CHOLINE-SULFATASE-RXN (CHOLSH), EC 3.1.6.6
   H2O + Choline sulfate → Choline + H+ + Sulfate  (cytosol)
   Genes: WP_052590937.1

Cellulose Metabolism
1. Celluase (CELASE2)
   2 H2O + Cellulose (n=6 repeating units) → 3 Cellobiose  (cytosol)

Other Amino Acid Metabolism
1. Choline dehydrogenase (CHOLD), EC 1.1.1.1
   Choline + NAD+ → Betaine aldehyde + H+ + NADH  (cytosol)
   Genes: WP_052594903.1
2. D amino acid oxidase (DALAOX), EC 1.4.3.3
   D-Alanine + H2O + O2 → Hydrogen peroxide + Ammonium + Pyruvate  (cytosol)
   Genes: WP_083450076.1

cyanophycin metabolism
1. Cyanophycinase (CYPHYC)
   2 H2O + Cyanophycin (multi-Larginyl-poli [L--aspartic acid]) polimer (n+2) → L-Arginine + L-Aspartate + Cyanophycin (multi-Larginyl-poli [L--aspartic acid]) polimer (n)  (cytosol)
   Genes: WP_052592606.1
2. Cyanophycin sinthetase (CYPHYS)
   L-Arginine + L-Aspartate + 2 ATP + Cyanophycin (multi-Larginyl-poli [L--aspartic acid]) polimer (n) → 2 ADP + 2 H+ + 2 Phosphate + Cyanophycin (multi-Larginyl-poli [L--aspartic acid]) polimer (n+2)  (cytosol)
   Genes: WP_052592604.1

Secondary transporters
1. 2-dehydro-3-deoxy-D-gluconate transport via proton symport, reversible (DDGLCNt2r)
   2-Dehydro-3-deoxy-D-gluconate [extracellular space] + H+ [extracellular space] ⇌ 2-Dehydro-3-deoxy-D-gluconate [cytosol] + H+ [cytosol]
2. D sorbitol transport in via proton symport (SBTt2)
   H+ [extracellular space] + D-Sorbitol [extracellular space] → H+ [cytosol] + D-Sorbitol [cytosol]

Folate biosynthesis
1. Dihydroneopterin aldolase (DHNPA_1)
   Dihydroneopterin → Glycolaldehyde + 2 Amino 4 hydroxy 6 hydroxymethyl 7 8 dihydropteridine  (cytosol)
   Genes: WP_052595458.1

UTP/CTP de novo Synthesis
1. DHORD3, EC 1.3.3.1
   (S)-Dihydroorotate + Menaquinone 6 ⇌ Orotate + Menaquinol 6  (cytosol)
   Genes: WP_083450511.1

Energy Metabolism
1. Menaquinone:FAD oxidoreductase (FADMQOR)
   FADH2 + Menaquinone 8 → FAD + Menaquinol 8  (cytosol)
   Genes: WP_052594086.1 and WP_052594088.1 and WP_052595980.1
2. NAD:FAD oxidoreductase (NADFADOR)
   FADH2 + 2 NAD+ + Ferredoxin (reduced form 4:2) ⇌ FAD + 2 NADH + Ferredoxin (oxidized form 4:2)  (cytosol)
   Genes: WP_052594086.1 and WP_052594088.1

Fatty acid synthesis
1. Fatty acid biosynthesis (n-C20:0) (FASC200ACP)
   3 H+ + Malonyl-[acyl-carrier protein] + 2 NADPH + Octadecanoyl-ACP (n-C18:0ACP) → Acyl carrier protein + CO2 + H2O + 2 NADP+ + Eicosanoyl-ACP (n-C20:0)  (cytosol)

Methane metabolism
1. Formate dehydrogenase (FDH), EC 1.2.1.2
   Formate + NAD+ → CO2 + NADH  (cytosol)
   Genes: WP_052592812.1 and WP_052592814.1

Wood Ljungadhl Pathway
1. Formate Dehydrogenase(Ferredoxin dependent) (FDH7)
   CO2 + H+ + Ferredoxin (reduced form 4:2) → Formate + Ferredoxin (oxidized form 4:2)  (cytosol)
   Genes: WP_052589618.1 or WP_052596019.1

Membrane bioenergetics
1. FMN reductase  NADPH dependent (FMNRy)
   FMN + H+ + NADPH → NADP+ + Flavin mononucleotide reduced  (cytosol)
2. Nitrate reductase (NTR3B)
   2 H+ [cytosol] + Nitrate [cytosol] + Menaquinol 7 [cytosol] → H2O [cytosol] + Nitrite [cytosol] + 2 H+ [extracellular space] + Menaquinone 7 [cytosol]
   Genes: WP_052590448.1 and WP_083449955.1

Respiratory chain
1. FRDO, EC 1.18.1.2
   NADP+ + Reduced ferredoxin ⇌ H+ + NADPH + Oxidized ferredoxin  (cytosol)
   Genes: WP_052595081.1 and WP_052595083.1
2. LDH D1 (LDH_D1)
   D-Lactate + Menaquinone 6 → Pyruvate + Menaquinol 6  (cytosol)

One carbon pool by folate
1. Glycine cleavage complex (GCCb), EC 2.1.2.10
   5,6,7,8-Tetrahydrofolate + S Aminomethyldihydrolipoylprotein → 5,10-Methylenetetrahydrofolate + Ammonium + Dihydrolipolprotein  (cytosol)
   Genes: WP_052593385.1

Glucan Metabolism
1. Glucan hydrolysis by beta-1,4- and beta-1,3 glucosidase (GLS)
   3 H2O + Beta-1,3/1,4-glucan (Barley, n=4, Glc beta1->3,4 Glc) → 4 D-Glucose  (cytosol)
   Genes: WP_052589196.1 or WP_052592655.1
2. Glucan hydrolysis by beta-1,4- and beta-1,3 glucosidase (GLS2)
   5 H2O + Beta-1,3/1,4-glucan (Barley, n=6, Glc beta1->3,4 Glc) → 6 D-Glucose  (cytosol)
   Genes: WP_052589196.1 or WP_052592655.1

Glyoxylate Metabolism
1. Glycerate kinase (GLYCK), EC 2.7.1.31
   ATP + (R)-Glycerate → 3-Phospho-D-glycerate + ADP + H+  (cytosol)
   Genes: WP_052593347.1 or WP_052596642.1

Calvin cycle/Pentose phosphate pathway
1. Glyoxalase I; Ni-dependent (GLYOX_1), EC 4.4.1.5
   (R)-S-Lactoylglutathione ⇌ Reduced glutathione + Methylglyoxal  (cytosol)

Glutathione metabolism
1. Glutathione peridoxase (GTHPi), EC 1.11.1.9
   2 Reduced glutathione + Hydrogen peroxide → Oxidized glutathione + 2 H2O  (cytosol)
   Genes: WP_052589212.1 or WP_052590267.1
2. Glutathione hydralase (periplasmic) (GTHRDH_syn), EC 3.4.19, 3.4.19.13
   Reduced glutathione + H2O → Cys-Gly + L-Glutamate  (cytosol)
   Genes: WP_052594193.1

Putative Transporters
1. 3-hydroxycinnamic acid transport via proton symport, reversible (HCINNMt2r)
   3-hydroxycinnamic acid [extracellular space] + H+ [extracellular space] ⇌ 3-hydroxycinnamic acid [cytosol] + H+ [cytosol]
   Genes: WP_083450318.1
2. 3-(3-hydroxyphenyl)propionate transport via proton symport, reversible (HPPPNt2r)
   3-(3-hydroxy-phenyl)propionate [extracellular space] + H+ [extracellular space] ⇌ 3-(3-hydroxy-phenyl)propionate [cytosol] + H+ [cytosol]
   Genes: WP_083450318.1

Terpenoid backbone biosynthesis
1. Hydroxymethylglutaryl-CoA lyase (HMGL), EC 4.1.3.4
   Hydroxymethylglutaryl CoA → Acetoacetate + Acetyl-CoA  (cytosol)
   Genes: WP_052595161.1

Laminarine Metabolism
1. Laminaribiase (LMN2)
   H2O + Laminaribiose → 2 D-Glucose  (cytosol)
   Genes: WP_052589196.1
2. Laminarinase (extracellular) (LMNe)
   14 H2O + Laminarin (n=30 repeat units, beta -1,3 glc) → 15 Laminaribiose  (extracellular space)
   Genes: WP_052592655.1

Photosynthesis
1. Mehler reaction (MEHLER), EC 1.6.3.2
   H+ + NADPH + 0.5 O2 → H2O + NADP+  (cytosol)
   Genes: WP_052594525.1

Inositol phosphate metabolism
1. Myo Inositol 1 phosphate synthase (MI1PS), EC 5.5.1.4
   D-Glucose 6-phosphate → 1D-myo-Inositol 1-phosphate  (cytosol)
   Genes: WP_052589577.1

Inositol Metabolism
1. Methylmalonate-semialdehyde dehydrogenase (malonic semialdehyde) (MMSAD3), EC 1.2.1.27
   CoA + Malonate semialdehyde + NAD+ → Acetyl-CoA + CO2 + NADH  (cytosol)
   Genes: WP_052593848.1

Sugar Metabolism
1. MOTS
   Maltoheptaose → Maltooligosyltrehalose  (cytosol)
   Genes: WP_052590698.1
2. MOTH
   H2O + Maltooligosyltrehalose → Maltopentaose + Trehalose  (cytosol)
   Genes: WP_083449980.1

NAD Metabolism
1. Nicotinate-mononucleotide adenylyltransferase (NADS2), EC 6.3.5.1
   ATP + Deamino-NAD+ + L-Glutamine + H2O → AMP + L-Glutamate + H+ + NAD+ + Diphosphate  (cytosol)
   Genes: WP_052590016.1
2. Nicotinamide ribonucleotide phosphohydrolase (NMNHYD), EC 3.1.3.5
   H2O + NMN → Phosphate + N Ribosylnicotinamide C11H15N2O5  (cytosol)
   Genes: WP_052596054.1

Nicotinate and nicotinamide metabolism
1. NAPRTase (NAPRT), EC 2.4.2.11
   H+ + Nicotinate + 5-Phospho-alpha-D-ribose 1-diphosphate → Nicotinate D-ribonucleotide + Diphosphate  (cytosol)
   Genes: WP_083450523.1

Channel-type facilitator
1. Nitrite transport, extracellular (NARK)
   Nitrite [cytosol] → Nitrite [extracellular space]
   Genes: WP_052590447.1

Other
1. Ammomnium proton dissociation (NH3c)
   H+ + Ammonia ⇌ Ammonium  (cytosol)
   Genes: none (spontaneous)

Biomass and maintenance functions
1. Nucleoside-triphosphatase (ATP) (NTP1), EC 3.6.4.9
   ATP + H2O → ADP + H+ + Phosphate  (cytosol)
   Genes: WP_052590379.1 or WP_052593002.1 or WP_052594338.1
2. ATP maintenance requirement (ATPM), EC 3.6.1.15, 3.6.1.3, 3.6.1.5
   ATP + H2O → ADP + H+ + Phosphate  (cytosol)
   Genes: none (spontaneous)

Aromatic Acid Breakdown
1. Phenylacetic acid transport via outer membrane porin (PACt1)
   Phenylacetic acid [extracellular space] ⇌ Phenylacetic acid [periplasm]
   Genes: WP_083449954.1

Gluconeogenesis
1. Pyruvate dehydrogenase (lipoamide) (PDHa), EC 1.2.4.1
   H+ + Pyruvate + Lipoamide → CO2 + S-Acetyldihydrolipoamide  (cytosol)
   Genes: WP_052596981.1 or (WP_052590235.1 and WP_052590236.1)
2. Pyruvate dehydrogenase (dihydrolipoamide) reversible (PDHbr), EC 2.3.1.12
   CoA + S-Acetyldihydrolipoamide ⇌ Acetyl-CoA + Dihydrolipoamide  (cytosol)
   Genes: WP_052590234.1

Respiration
1. Polyphosphate kinase (PPK2r)
   ATP + Diphosphate → ADP + Inorganic triphosphate  (cytosol)
   Genes: WP_052590712.1 or WP_083450184.1
2. Polyphosphate kinase (PPKr)
   ATP + Phosphate → ADP + Diphosphate  (cytosol)
   Genes: WP_083450184.1

CoA Biosynthesis
1. 4'-Phosphopantothenate:L-cysteine ligase (PPNCL3), EC 6.3.2.5
   D-4'-Phosphopantothenate + ATP + L-Cysteine → N-((R)-4-Phosphopantothenoyl)-L-cysteine + AMP + H+ + Diphosphate  (cytosol)
   Genes: WP_052592364.1

Vitamin B6 metabolism
1. Pyridoxine oxidase (PYDXNO), EC 1.4.3.5
   O2 + Pyridoxine → Hydrogen peroxide + Pyridoxal  (cytosol)
   Genes: WP_052590912.1

Nucleotides
1. Sulfate adenylyltransferase (SADT), EC 2.7.7.4
   ATP + H+ + Sulfate → Adenosine 5'-phosphosulfate + Diphosphate  (cytosol)
   Genes: WP_052591818.1 and WP_083450114.1

Cofactor Metabolism
1. SHCHCS
   Isochorismate + Succinic semialdehyde → 2-Succinyl-6-hydroxy-2,4-cyclohexadiene-1-carboxylate + Pyruvate  (cytosol)
   Genes: WP_052595130.1
2. SHCHF2
   Fe2+ + Sirohydrochlorin 2 → 2 H+ + Siroheme  (cytosol)
   Genes: WP_052590452.1

Oxidoreduction of electron transfer metabolites
1. Succinyl-coA reductase (NADPH) (SSCOARy), EC 1.2.1.76
   H+ + NADPH + Succinyl-CoA ⇌ CoA + NADP+ + Succinic semialdehyde  (cytosol)
   Genes: WP_052591776.1

Aromatic Compound degradation
1. Succinyl:benzoate CoA transferase (SUCBZT1)
   4 H+ + Succinyl-CoA + Benzoate ⇌ Succinate + Benzoyl-CoA  (cytosol)
   Genes: WP_052593174.1
2. Succinyl:4-hydroxybenzoate CoA transferase (SUCBZT2)
   4-Hydroxybenzoate + Succinyl-CoA ⇌ Succinate + 4 hydroxybenoyl CoA  (cytosol)
   Genes: WP_052593174.1

Cofactor and Prosthetic Group Metabolism
1. Hydrogen peroxide reductase (thioredoxin) (THIORDXi), EC 1.11.1.16
   Hydrogen peroxide + Reduced thioredoxin → 2 H2O + Oxidized thioredoxin  (cytosol)
   Genes: WP_052590267.1 or (WP_052589556.1 and WP_052593955.1) or (WP_052589976.1 and WP_052593955.1)

Tryptophan metabolism
1. Tryptophan transaminase (TRPTA), EC 2.6.1.27
   2-Oxoglutarate + L-Tryptophan ⇌ L-Glutamate + Indolepyruvate  (cytosol)
   Genes: WP_052591633.1 or WP_052596037.1 or WP_083450221.1

Aminosugar metabolism
1. UDP-N-acetyl-D-glucosamine 2-epimerase (Hydrolysis) (UAG2EMA), EC 5.1.3.7
   H2O + UDP-N-acetyl-D-glucosamine → N-Acetyl-D-mannosamine + H+ + UDP  (cytosol)
   Genes: WP_052591317.1

UREA CYCLE
1. Urease (UREA), EC 3.5.1.5
   2 H+ + H2O + Urea → CO2 + 2 Ammonium  (cytosol)
   Genes: WP_052595066.1 and WP_052595069.1 and WP_052595071.1

Xylan Metabolism
1. Exo-xylosidase (XYLOS2)
   2 H2O + Xylotriose ⇌ 3 D-Xylose  (cytosol)
   Genes: WP_052589196.1
2. Exo-xylosidase (XYLOS3)
   H2O + Xylobiose ⇌ 2 D-Xylose  (cytosol)
   Genes: WP_052589196.1